Glycolysis (SMP0501541, PW527310)

Organism: Bacteroides coprophilus DSM 18228 = JCM 13818
Category: Metabolite Pathway / Metabolic
Propagated by homology from SMP0290558

Summary:
Glycolysis is a metabolic pathway consisting of ten reactions that convert glucose to pyruvate, releasing energy to form ATP and NADH. It occurs in two phases: the chemical priming phase and the energy-yielding phase. In the priming phase, D-glucose, which can be imported or derived from galactose metabolism, is phosphorylated to glucose-6-phosphate by a hexokinase-like enzyme, using ATP. This is then converted to fructose-6-phosphate, which is further phosphorylated to fructose-1,6-bisphosphate by 6-phosphofructokinase, also using ATP. Aldolase then splits fructose-1,6-bisphosphate into dihydroxyacetone phosphate and glyceraldehyde-3-phosphate, which can interconvert via triosephosphate isomerase. In the energy-yielding phase, glyceraldehyde-3-phosphate is converted to 1,3-bisphosphoglycerate by glyceraldehyde-3-phosphate dehydrogenase, producing NADH in the process. ATP is generated when 1,3-bisphosphoglycerate is converted to 3-phosphoglycerate. Further steps involve the conversion of 3-phosphoglycerate to 2-phosphoglycerate by phosphoglycerate mutase, followed by conversion to phosphoenolpyruvate by enolase. Finally, pyruvate kinase converts phosphoenolpyruvate to pyruvate, producing ATP in the process. Pyruvate then participates in further metabolic pathways, including pyruvate metabolism, tyrosine metabolism, and the synthesis of pantothenate and CoA.

Compounds and other labels in the diagram:
1,3-bisphosphoglycerate; 2-Phosphoglyceric acid; 3-Phosphoglyceric acid; Acetyl-CoA; Adenosine diphosphate; Adenosine triphosphate; D-Glucose; D-Glyceraldehyde 3-phosphate; Dihydroxyacetone phosphate; Fructose 1,6-bisphosphate; Fructose 6-phosphate; Hydrogen Ion; NAD; NADH; Phosphate; Phosphoenol pyruvate; Pyruvate; Pyruvic acid; Water